Glycogen biosynthesis in Pedobacter rhizosphaerae

Class: Glycan biosynthesis. Proteins placed by automatic annotation (unreviewed entries).

Member: starch synthase (EC 2.4.1.21). Genes: glgA (SAMN04488023_1196, A0A1H9SPD5)
  [(1->4)-alpha-D-glucosyl](n) + ADP-alpha-D-glucose = [(1->4)-alpha-D-glucosyl](n+1) + ADP + H(+) [RHEA:18189]
Other members. Genes: glgB (SAMN04488023_13642, A0A1H9V1X4)
